Organism: Neoundibacterium parvum. Proteins placed by automatic annotation (unreviewed entries).

Sub-pathway: glycine from L-serine
Step 1 of 1: glycine hydroxymethyltransferase (EC 2.1.2.1). Genes: glyA (EJN92_04445, A0A3S9HGS6)
  (6R)-5,10-methylene-5,6,7,8-tetrahydrofolate + glycine + H2O = (6S)-5,6,7,8-tetrahydrofolate + L-serine [RHEA:15481]

Pathway: glycine biosynthesis (amino-acid biosynthesis) in Neoundibacterium parvum.
